Ascorbate and aldarate metabolism in Ustilago maydis (strain 521 / FGSC 9021)
Subsystem of Path2Models BMID000000141258, a genome-scale metabolic model of Ustilago maydis (strain 521 / FGSC 9021). It holds 4 reactions and 6 genes.
The model assigns no subsystems; reactions are grouped by the KEGG pathway of their KEGG reaction, so a group may be only a fragment of its pathway. Arrows are two-way because the pipeline did not curate directions.

- H2O + NADP(+) + 2,5-dioxopentanoate <=> 2 H(+) + 2-oxoglutarate + NADPH in the intracellular. 2,5-dioxopentanoate:NADP+ 5-oxidoreductase (EC 1.2.1.-, 1.2.1.26, 1.2.1.3), encoded by UM02508_1 or UM03402_1 or UM03523_1 or UM03665_1.
- H2O + L-gulono-1,4-lactone <=> H(+) + L-gulonate in the intracellular. L-Gulono-1,4-lactone lactonohydrolase (EC 3.1.1.17, 3.1.1.25), encoded by UM05603_1.
- H2O + UDP-D-glucose(2-) + 2 NAD(+) <=> 3 H(+) + 2 NADH(2-) + UDP-alpha-D-glucuronate(3-) in the intracellular. UDP-glucose:NAD+ 6-oxidoreductase (EC 1.1.1.22), encoded by UM00118_1.
- 3 H(+) + NADH(2-) + D-glucarate <=> D-glucurono-6,3-lactone + 2 H2O + NAD(+) in the intracellular. D-Glucuronolactone:NAD+ oxidoreductase (EC 1.2.1.3), encoded by UM02508_1 or UM03402_1 or UM03523_1 or UM03665_1.